Methionine biosynthesis in Filimonas lacunae NBRC 104114

Genome GCF_002355595.1 (Bacteroidota); 8 of 10 orthologous groups present.

- ThrA, Homoserine dehydrogenase (COG0460; EC 1.1.1.3): FLA_RS22060 (WP_076382557.1, 813 aa), FLA_RS23445 (WP_076374921.1, 419 aa)
  (1) L-homoserine + NAD(+) = L-aspartate 4-semialdehyde + NADH + H(+). (2) L-homoserine + NADP(+) = L-aspartate 4-semialdehyde + NADPH + H(+)
- MetC, Cystathionine gamma-synthase (COG0626; EC 2.5.1.48): FLA_RS23295 (WP_076374869.1, 389 aa), FLA_RS23435 (WP_076374917.1, 392 aa), FLA_RS28405 (WP_076376721.1, 379 aa)
  O-succinyl-L-homoserine + L-cysteine = L,L-cystathionine + succinate + H(+)
- MET2, Homoserine O-acetyltransferase (COG2021; EC 2.3.1.31): FLA_RS23440 (WP_076374919.1, 359 aa)
  L-homoserine + acetyl-CoA = O-acetyl-L-homoserine + CoA
- MET17, O-acetylhomoserine sulfhydrylase (COG2873; EC 2.5.1.49): FLA_RS15730 (WP_076377680.1, 441 aa)
  O-acetyl-L-homoserine + methanethiol = L-methionine + acetate + H(+)
- MetE, Methionine synthase II (cobalamin-independent) (COG0620; EC 2.1.1.14): FLA_RS30395 (WP_076379845.1, 770 aa)
  5-methyltetrahydropteroyltri-L-glutamate + L-homocysteine = tetrahydropteroyltri-L-glutamate + L-methionine
- MetH1, Methionine synthase I (cobalamin-dependent), methyltransferase domain (COG0646; EC 2.1.1.13): FLA_RS29075 (WP_076376968.1, 342 aa)
  (6S)-5-methyl-5,6,7,8-tetrahydrofolate + L-homocysteine = (6S)-5,6,7,8-tetrahydrofolate + L-methionine
- MetH2, Methionine synthase I, cobalamin-binding domain (COG1410; EC 2.1.1.13): FLA_RS29070 (WP_076376966.1, 900 aa)
  (6S)-5-methyl-5,6,7,8-tetrahydrofolate + L-homocysteine = (6S)-5,6,7,8-tetrahydrofolate + L-methionine
- MetK, S-adenosylmethionine synthetase (COG0192; EC 2.5.1.6): FLA_RS06005 (WP_076380148.1, 417 aa)
  L-methionine + ATP + H2O = S-adenosyl-L-methionine + phosphate + diphosphate
Not found in this genome: MetA (COG1897), MetK2 (COG1812)
